Organism: Hermanssonia centrifuga. Proteins placed by automatic annotation (unreviewed entries).

Sub-pathway: glycerone phosphate from glycerol (oxidative route)
Step 2 of 2: glycerone kinase (EC 2.7.1.29); triokinase (EC 2.7.1.28). Genes: PHLCEN_2v4857 (A0A2R6PG18), EW026_g1583 (A0A4S4KRY9)
  dihydroxyacetone + ATP = dihydroxyacetone phosphate + ADP + H(+) [RHEA:15773]
  D-glyceraldehyde + ATP = D-glyceraldehyde 3-phosphate + ADP + H(+) [RHEA:13941]

Pathway: glycerol fermentation (polyol metabolism) in Hermanssonia centrifuga.
